7,8-dihydroneopterin triphosphate biosynthesis in Lactiplantibacillus mudanjiangensis

Class: Cofactor biosynthesis. Proteins placed by automatic annotation (unreviewed entries).

Sub-pathway: 7,8-dihydroneopterin triphosphate from GTP
Step 1 of 1: GTP cyclohydrolase I (EC 3.5.4.16). Genes: folE (MUDAN_MDHGFNIF_02081, A0A660DUC6)
  GTP + H2O = 7,8-dihydroneopterin 3'-triphosphate + formate + H(+) [RHEA:17473]
